Molybdopterin biosynthesis in Aspergillus felis

Class: Cofactor biosynthesis. Proteins placed by automatic annotation (unreviewed entries).

Member: molybdopterin synthase (EC 2.8.1.12). Genes: cnxH (CNMCM7691_000527, A0A8H6PLH8)
  2 [molybdopterin-synthase sulfur-carrier protein]-C-terminal-Gly-aminoethanethioate + cyclic pyranopterin phosphate + H2O = molybdopterin + 2 [molybdopterin-synthase sulfur-carrier protein]-C-terminal Gly-Gly + 2 H(+) [RHEA:26333]
Member: molybdopterin molybdotransferase (EC 2.10.1.1); molybdopterin adenylyltransferase (EC 2.7.7.75). Genes: CNMCM7691_009148 (A0A8H6QM94), CNMCM7691_005217 (A0A8H6R5W0)
  adenylyl-molybdopterin + molybdate = Mo-molybdopterin + AMP + H(+) [RHEA:35047]
  molybdopterin + ATP + H(+) = adenylyl-molybdopterin + diphosphate [RHEA:31331]
Member: molybdopterin-synthase adenylyltransferase (EC 2.7.7.80); molybdopterin synthase sulfurtransferase (EC 2.8.1.11). Genes: uba4 (CNMCM7691_002766, A0A8H6R3H8)
  [molybdopterin-synthase sulfur-carrier protein]-C-terminal Gly-Gly + ATP + H(+) = [molybdopterin-synthase sulfur-carrier protein]-C-terminal Gly-Gly-AMP + diphosphate [RHEA:43616]
  [molybdopterin-synthase sulfur-carrier protein]-C-terminal Gly-Gly-AMP + S-sulfanyl-L-cysteinyl-[cysteine desulfurase] + AH2 = [molybdopterin-synthase sulfur-carrier protein]-C-terminal-Gly-aminoethanethioate + L-cysteinyl-[cysteine desulfurase] + A + AMP + 2 H(+) [RHEA:48612]
Member: cyclic pyranopterin monophosphate synthase (EC 4.6.1.17); GTP 3',8-cyclase (EC 4.1.99.22). Genes: CNMCM7691_004086 (A0A8H6UZ37)
  (8S)-3',8-cyclo-7,8-dihydroguanosine 5'-triphosphate = cyclic pyranopterin phosphate + diphosphate [RHEA:49580]
  GTP + AH2 + S-adenosyl-L-methionine = (8S)-3',8-cyclo-7,8-dihydroguanosine 5'-triphosphate + 5'-deoxyadenosine + L-methionine + A + H(+) [RHEA:49576]
Other members. Genes: cnxG (CNMCM7691_001649, A0A8H6V2F3)
